MapMan bin: Lipid metabolism > lipid trafficking
Species: Triticum aestivum
Database: MapMan bin assignment (PLAZA 5.0)
Identifier: 5.8
Parent bin: Lipid metabolism
Child terms with annotated genes: Lipid metabolism > lipid trafficking > endoplasmic reticulum-plasma membrane lipid transfer (9); Lipid metabolism > lipid trafficking > endoplasmic reticulum-plastid lipid transfer (77); Lipid metabolism > lipid trafficking > fatty acid export protein (FAX) (20); Lipid metabolism > lipid trafficking > peroxisomal fatty acid transporter (PXA1) (7); Lipid metabolism > lipid trafficking > fatty acid transporter (ABCA) (3)

Lipid metabolism > lipid trafficking > endoplasmic reticulum-plasma membrane lipid transfer (9):
- LOC123085442 (oxysterol-binding protein-related protein 3A)
- LOC123092604 (oxysterol-binding protein-related protein 3A)
- LOC123097911 (oxysterol-binding protein-related protein 3A)
- LOC123104612 (synaptotagmin-2)
- LOC123112884 (synaptotagmin-2)
- LOC123122389 (synaptotagmin-2)
- LOC123148925 (synaptotagmin-3)
- LOC123161154 (synaptotagmin-3)
- LOC123169767 (synaptotagmin-3)

Lipid metabolism > lipid trafficking > endoplasmic reticulum-plastid lipid transfer (77):
- LOC123042727 (phospholipid-transporting ATPase 3)
- LOC123044534 (phospholipid-transporting ATPase 2)
- LOC123045258 (phospholipid-transporting ATPase 2)
- LOC123046393 (protein TRIGALACTOSYLDIACYLGLYCEROL 1, chloroplastic)
- LOC123046587 (altered inheritance rate of mitochondria protein 25)
- LOC123052411 (phospholipid-transporting ATPase 2)
- LOC123053091 (phospholipid-transporting ATPase 2)
- LOC123054239 (protein TRIGALACTOSYLDIACYLGLYCEROL 1, chloroplastic)
- LOC123054455 (altered inheritance rate of mitochondria protein 25)
- LOC123060884 (protein TRIGALACTOSYLDIACYLGLYCEROL 4, chloroplastic)
- LOC123061110 (phospholipid-transporting ATPase 1-like)
- LOC123064161 (ALA-interacting subunit 1)
- LOC123069523 (protein TRIGALACTOSYLDIACYLGLYCEROL 4, chloroplastic)
- LOC123069698 (phospholipid-transporting ATPase 1)
- LOC123078021 (protein TRIGALACTOSYLDIACYLGLYCEROL 4, chloroplastic)
- LOC123078182 (phospholipid-transporting ATPase 1)
- LOC123085744 (phospholipid-transporting ATPase 1)
- LOC123085790 (phospholipid-transporting ATPase 1)
- LOC123086581 (long chain acyl-CoA synthetase 9, chloroplastic)
- LOC123091428 (long chain acyl-CoA synthetase 9, chloroplastic)
- LOC123092213 (phospholipid-transporting ATPase 1)
- LOC123092255 (phospholipid-transporting ATPase 1)
- LOC123093796 (ALA-interacting subunit 1)
- LOC123096401 (long chain acyl-CoA synthetase 9, chloroplastic)
- LOC123096748 (ALA-interacting subunit 1)
- LOC123097548 (phospholipid-transporting ATPase 1)
- LOC123097594 (phospholipid-transporting ATPase 1)
- LOC123099030 (ALA-interacting subunit 1)
- LOC123102184 (protein TRIGALACTOSYLDIACYLGLYCEROL 2, chloroplastic)
- LOC123102426 (putative phospholipid-transporting ATPase 9)
- LOC123102735 (protein TRIGALACTOSYLDIACYLGLYCEROL 5, chloroplastic)
- LOC123102886 (long chain acyl-CoA synthetase 9, chloroplastic)
- LOC123103366 (long chain acyl-CoA synthetase 8)
- LOC123104861 (protein TRIGALACTOSYLDIACYLGLYCEROL 3, chloroplastic)
- LOC123105311 (putative ALA-interacting subunit 2)
- LOC123107800 (ALA-interacting subunit 5)
- LOC123110350 (protein TRIGALACTOSYLDIACYLGLYCEROL 2, chloroplastic)
- LOC123110885 (protein TRIGALACTOSYLDIACYLGLYCEROL 5, chloroplastic)
- LOC123111042 (long chain acyl-CoA synthetase 9, chloroplastic)
- LOC123111562 (long chain acyl-CoA synthetase 8)
- LOC123113142 (protein TRIGALACTOSYLDIACYLGLYCEROL 3, chloroplastic)
- LOC123113256 (ALA-interacting subunit 5)
- LOC123113577 (putative ALA-interacting subunit 2)
- LOC123118639 (phospholipid-transporting ATPase 3)
- LOC123119372 (protein TRIGALACTOSYLDIACYLGLYCEROL 2, chloroplastic)
- LOC123119902 (protein TRIGALACTOSYLDIACYLGLYCEROL 5, chloroplastic)
- LOC123120082 (long chain acyl-CoA synthetase 9, chloroplastic)
- LOC123120878 (long chain acyl-CoA synthetase 8)
- LOC123122664 (protein TRIGALACTOSYLDIACYLGLYCEROL 3, chloroplastic)
- LOC123122772 (ALA-interacting subunit 5)
- LOC123123104 (putative ALA-interacting subunit 2)
- LOC123132551 (ALA-interacting subunit 3)
- LOC123136626 (ALA-interacting subunit 3)
- LOC123144136 (ALA-interacting subunit 3)
- LOC123148021 (probable phospholipid-transporting ATPase 4)
- LOC123149238 (ALA-interacting subunit 3)
- LOC123150751 (putative phospholipid-transporting ATPase 9)
- LOC123158426 (protein TRIGALACTOSYLDIACYLGLYCEROL 2, chloroplastic)
- LOC123159185 (putative phospholipid-transporting ATPase 9)
- LOC123160180 (ALA-interacting subunit 3)
- LOC123160776 (phospholipid-transporting ATPase 6)
- LOC123164829 (ALA-interacting subunit 3)
- LOC123166663 (putative phospholipid-transporting ATPase 9)
- LOC123167004 (protein TRIGALACTOSYLDIACYLGLYCEROL 2, chloroplastic)
- LOC123168693 (phospholipid-transporting ATPase 6)
- LOC123179758 (putative phospholipid-transporting ATPase 9)
- LOC123180881 (phospholipid-transporting ATPase 3)
- LOC123183985 (putative phospholipid-transporting ATPase 9)
- LOC123188249 (phospholipid-transporting ATPase 2)
- LOC123188997 (phospholipid-transporting ATPase 2)
- LOC123190127 (protein TRIGALACTOSYLDIACYLGLYCEROL 1, chloroplastic)
- LOC123190318 (altered inheritance rate of mitochondria protein 25)
- TraesCS1D03G0829500
- TraesCS2D03G1048300
- TraesCS4B03G0491500
- TraesCS4D03G0436300
- TraesCS5A03G1214300

Lipid metabolism > lipid trafficking > fatty acid export protein (FAX) (20):
LOC123045721, LOC123062441, TraesCS5A03G0673200, TraesCS2D03G0480300, LOC123116440, LOC123125044, LOC123053595, LOC123125041, LOC123156796, TraesCS7D03G0495900, LOC123189492, LOC123079581, LOC123190852, LOC123152186, LOC123169034, LOC123071225, LOC123161451, LOC123151382, LOC123107284, LOC123116436

Lipid metabolism > lipid trafficking > peroxisomal fatty acid transporter (PXA1) (7):
LOC123103846, TraesCS3A03G1216600, LOC123061782, LOC123078866, LOC123070454, LOC123080924, LOC123179893

Lipid metabolism > lipid trafficking > fatty acid transporter (ABCA) (3):
LOC123063631, LOC123140750, LOC123182680
